Protein pupylation in Lipingzhangella halophila

Class: Protein modification. Proteins placed by automatic annotation (unreviewed entries).

Other members. Genes: pafA (F4561_002348, A0A7W7W2J8)
